pyrimidine deoxyribonucleotides dephosphorylation

Organism: Spirodela polyrhiza
Source: SpirodelaCyc enzyme list, placed on PMN pathways by enzyme name (computationally predicted pathway/genome database)

Identifier: PWY-7206
Pathway class: Metabolic Clusters; Pyrimidine Deoxyribonucleoside Degradation
Evidence in the reference record: experimental

Reactions in order:
1. 5-hydroxy-CTP + H2O => 5-hydroxy-CMP + diphosphate + H+ (EC 3.6.1; RXN-14188)
   no enzyme is linked to this step in the database
2. dUTP + H2O => H+ + dUMP + diphosphate (EC 3.6.1.23, 3.6.1.9; DUTP-PYROP-RXN)
   enzyme: dUTP diphosphatase, encoded by SPIPO2G0103500
3. dCTP + H2O => H+ + dCMP + diphosphate (EC 3.6.1.9, 3.6.1.12, 3.6.1.65; DCTP-PYROPHOSPHATASE-RXN)
   enzyme: dCTP pyrophosphohydrolase, encoded by SPIPO16G0050700

Genes (2): SPIPO2G0103500, SPIPO16G0050700
